Myo-inositol biosynthesis in Penicillium roqueforti FM164

Class: Polyol metabolism. Proteins placed by automatic annotation (unreviewed entries).

Sub-pathway: myo-inositol from D-glucose 6-phosphate
Step 1 of 2: inositol-3-phosphate synthase (EC 5.5.1.4). Genes: PROQFM164_S01g000983 (W6PYZ3)
  D-glucose 6-phosphate = 1D-myo-inositol 3-phosphate [RHEA:10716]
Step 2 of 2: inositol-phosphate phosphatase (EC 3.1.3.25). Genes: qutG (PROQFM164_S02g000609, W6Q2C4), INM2 (PROQFM164_S03g001669, W6QZG1)
  a myo-inositol phosphate + H2O = myo-inositol + phosphate [RHEA:24056]
